EMBL GEMs Gelidibacter mesophilus DSM 14095: Histidine metabolism
Organism: Gelidibacter mesophilus DSM 14095
15 reactions and 14 genes.
The model file names no subsystems; reactions are grouped by the subsystem or pathway that their identifiers have in BiGG, VMH, KEGG or MetaCyc, so a group may be only a fragment of its pathway.

reaction | equation | compartment | EC | gene rule | PMID
Allantoate amidinohydrolase  reversible | Allantoate + H2O <=> (-)-Ureidoglycolate + Urea | cytosol | 3.5.3.4 | - | -
Phosphoribosylpyrophosphate synthetase | ATP + Alpha-D-Ribose 5-phosphate <=> AMP + H+ + 5-Phospho-alpha-D-ribose 1-diphosphate | cytosol | 2.7.6.1 | WP_027127472.1 | -
ATP phosphoribosyltransferase | ATP + 5-Phospho-alpha-D-ribose 1-diphosphate => Diphosphate + 1-(5-Phosphoribosyl)-ATP | cytosol | 2.4.2.17 | WP_027126788.1 | -
Phosphoribosyl-ATP pyrophosphatase | H2O + 1-(5-Phosphoribosyl)-ATP => H+ + Diphosphate + 1-(5-Phosphoribosyl)-AMP | cytosol | 3.6.1.31 | WP_027126795.1 | -
Phosphoribosyl-AMP cyclohydrolase | H2O + 1-(5-Phosphoribosyl)-AMP => 1-(5-Phosphoribosyl)-5-[(5-phosphoribosylamino)methylideneamino]imidazole-4-carboxamide | cytosol | 3.5.4.19 | WP_027126795.1 | -
1-(5-phosphoribosyl)-5-[(5-phosphoribosylamino)methylideneamino)imidazole-4-carboxamide isomerase | 1-(5-Phosphoribosyl)-5-[(5-phosphoribosylamino)methylideneamino]imidazole-4-carboxamide <=> 5-[(5-phospho-1-deoxyribulos-1-ylamino)methylideneamino]-1-(5-phosphoribosyl)imidazole-4-carboxamide | cytosol | 5.3.1.16 | WP_027126793.1 | -
Imidazole-glycerol-3-phosphate synthase | L-Glutamine + 5-[(5-phospho-1-deoxyribulos-1-ylamino)methylideneamino]-1-(5-phosphoribosyl)imidazole-4-carboxamide => 5-Amino-1-(5-Phospho-D-ribosyl)imidazole-4-carboxamide + D-erythro-1-(Imidazol-4-yl)glycerol 3-phosphate + L-Glutamate + H+ | cytosol | 4.1.3.- | WP_027126794.1 | -
Imidazoleglycerol-phosphate dehydratase | D-erythro-1-(Imidazol-4-yl)glycerol 3-phosphate => H2O + 3-(Imidazol-4-yl)-2-oxopropyl phosphate | cytosol | 4.2.1.19 | WP_027126791.1 | -
Histidinol-phosphate transaminase | L-Glutamate + 3-(Imidazol-4-yl)-2-oxopropyl phosphate => 2-Oxoglutarate + L-Histidinol phosphate | cytosol | 2.6.1.9 | WP_027126790.1 | -
Histidinol-phosphatase | H2O + L-Histidinol phosphate => L-Histidinol + Phosphate | cytosol | 3.1.3.15 | WP_027126791.1 | -
Histidinol dehydrogenase | H2O + L-Histidinol + 2 NAD+ => 3 H+ + L-Histidine + 2 NADH | cytosol | 1.1.1.23 | WP_027126789.1 | -
Histidase r | L-Histidine => Ammonium + Urocanate | cytosol | 4.3.1.3 | WP_027126872.1 | -
Urocanase | H2O + Urocanate => 4-Imidazolone-5-propanoate | cytosol | 4.2.1.49 | WP_027125834.1 | -
Imidazolonepropionase | H2O + 4-Imidazolone-5-propanoate => H+ + N-Formimidoyl-L-glutamate | cytosol | 3.5.2.7 | WP_027124610.1 or WP_027126899.1 | -
Formimidoylglutamase | H+ + H2O + N-Formimidoyl-L-glutamate => L-Glutamate + Formamide | cytosol | 3.5.3.8 | WP_027124449.1 or WP_027126897.1 | -

Genes: WP_027126788.1, WP_027124449.1, WP_027126897.1, WP_027126872.1, WP_027126789.1, WP_027126791.1, WP_027126790.1, WP_027126794.1, WP_027124610.1, WP_027126899.1, WP_027126795.1, WP_027126793.1, WP_027127472.1, WP_027125834.1